One subsystem of EMBL GEMs Arthrobacter globiformis NBRC 12137, a genome-scale metabolic model of Arthrobacter globiformis NBRC 12137: 12 reactions and 13 genes.
The model file names no subsystems; reactions are grouped by the subsystem or pathway that their identifiers have in BiGG, VMH, KEGG or MetaCyc, so a group may be only a fragment of its pathway.

1. Folate reductase, EC 1.5.1.3
   NADPH + Folate → 7,8-Dihydrofolate + NADP+  (cytosol)
   Genes: ARGLB_RS14650

2. Glycolaldehyde dehydrogenase, EC 1.2.1.21
   Glycolaldehyde + H2O + NAD+ → Glycolate + 2 H+ + NADH  (cytosol)
   Genes: ARGLB_RS04045 or ARGLB_RS06605

3. Aminomethyltransferase, EC 2.1.2.10
   5-Formyltetrahydrofolate + H+ → H2O + 5,10-Methenyltetrahydrofolate  (cytosol)
   Genes: gcvT

4. Methenyltetrahydrofolate cyclohydrolase, EC 3.5.4.9
   H2O + 5,10-Methenyltetrahydrofolate ⇌ 10-Formyltetrahydrofolate + H+  (cytosol)
   Genes: ARGLB_RS01620 or ARGLB_RS01750 or ARGLB_RS01755 or ARGLB_RS18240

5. Formyltetrahydrofolate deformylase, EC 3.5.1.10
   10-Formyltetrahydrofolate + H2O → Formate + H+ + 5,6,7,8-Tetrahydrofolate  (cytosol)
   Genes: purU or purU or purU

6. Formate-tetrahydrofolate ligase, EC 6.3.4.3
   ATP + Formate + 5,6,7,8-Tetrahydrofolate → 10-Formyltetrahydrofolate + ADP + Phosphate  (cytosol)
   Genes: ARGLB_RS01755

7. Glycine Cleavage System, EC 2.1.2.10
   Glycine + NAD+ + 5,6,7,8-Tetrahydrofolate → CO2 + 5,10-Methylenetetrahydrofolate + NADH + Ammonium  (cytosol)
   Genes: gcvH

8. Methylenetetrahydrofolate dehydrogenase (NADP), EC 1.5.1.5
   5,10-Methylenetetrahydrofolate + NADP+ ⇌ 5,10-Methenyltetrahydrofolate + NADPH  (cytosol)
   Genes: ARGLB_RS01620 or ARGLB_RS01755

9. Tetrahydrofolate aminomethyltransferase, EC 2.1.2.10
   H2O + 5,10-Methenyltetrahydrofolate → 5-Formyltetrahydrofolate + H+  (cytosol)

10. 5 formethyltetrahydrofolate cyclo ligase, EC 6.3.3.2
   5-Formyltetrahydrofolate + ATP → ADP + 5,10-Methenyltetrahydrofolate + Phosphate  (cytosol)
   Genes: ARGLB_RS18080

11. Methylenetetrahydrofolate dehydrogenase  NAD, EC 1.5.1.15
   5,10-Methylenetetrahydrofolate + NAD+ → 5,10-Methenyltetrahydrofolate + NADH  (cytosol)
   Genes: ARGLB_RS01620 or ARGLB_RS16340

12. 5 10 methylenetetrahydrofolatereductase  NADPH, EC 1.5.1.20
   2 H+ + 5,10-Methylenetetrahydrofolate + NADPH → 5-Methyltetrahydrofolate + NADP+  (cytosol)
   Genes: ARGLB_RS08125

Genes: ARGLB_RS14650, gcvT, ARGLB_RS18080, purU, ARGLB_RS01755, ARGLB_RS04045, ARGLB_RS06605, gcvH, ARGLB_RS01620, ARGLB_RS01750, ARGLB_RS18240, ARGLB_RS16340, ARGLB_RS08125

Subsystem: Folate Metabolism